A KEGG organism pathway
Organism: Thioclava litoralis (Prokaryotes > Bacteria > Alphaproteobacteria > Thioclava)
Derived from the reference map by orthology, which does not show that the pathway is active here.
Only part of this genome's gene assignments is listed here.

## Reaction sequence 1
Step 1: Octanoyl-[acp] => [Lipoyl-carrier protein E2]-N6-octanoyl-L-lysine. Octanoyl-[acp] + Lipoyl-carrier protein E2 <=> [Lipoyl-carrier protein E2]-N6-octanoyl-L-lysine + Acyl-carrier protein (R12427, EC 2.3.1.181). Catalysed by lipoyl(octanoyl) transferase: lipB (RPE78_10410).
Step 2: [Lipoyl-carrier protein E2]-N6-octanoyl-L-lysine => Enzyme N6-(dihydrolipoyl)lysine. [Lipoyl-carrier protein E2]-N6-octanoyl-L-lysine + [Fe-S] cluster scaffold protein carrying a [4Fe-4S]2+ cluster + 2 S-Adenosyl-L-methionine + 2 Reduced [2Fe-2S] ferredoxin + 8 H+ <=> Enzyme N6-(dihydrolipoyl)lysine + [Fe-S] cluster scaffold protein + 2 Hydrogen sulfide + 4 Fe2+ + 2 L-Methionine + 2 5'-Deoxyadenosine + 2 Oxidized [2Fe-2S] ferredoxin (R12423, EC 2.8.1.8). Catalysed by lipoyl synthase: lipA (RPE78_12735).
Step 3: From the substrate of step 1: Octanoyl-[acp] => [Glycine cleavage system H]-N6-octanoyl-L-lysine. Octanoyl-[acp] + Glycine cleavage system H <=> [Glycine cleavage system H]-N6-octanoyl-L-lysine + Acyl-carrier protein (R12428, EC 2.3.1.181). Catalysed by lipoyl(octanoyl) transferase: lipB.
Step 4: [Glycine cleavage system H]-N6-octanoyl-L-lysine => Dihydrolipoylprotein. [Glycine cleavage system H]-N6-octanoyl-L-lysine + [Fe-S] cluster scaffold protein carrying a [4Fe-4S]2+ cluster + 2 S-Adenosyl-L-methionine + 2 Reduced [2Fe-2S] ferredoxin + 8 H+ <=> Dihydrolipoylprotein + [Fe-S] cluster scaffold protein + 2 Hydrogen sulfide + 4 Fe2+ + 2 L-Methionine + 2 5'-Deoxyadenosine + 2 Oxidized [2Fe-2S] ferredoxin (R12424, EC 2.8.1.8). Catalysed by lipoyl synthase: lipA.

## Reaction sequence 2
Step 1: Glycine + Lipoylprotein <=> [Protein]-S8-aminomethyldihydrolipoyllysine + CO2 (R03425, EC 1.4.4.2). Catalysed by glycine cleavage system P protein (glycine dehydrogenase): gcvP (RPE78_08820).
Step 2: [Protein]-S8-aminomethyldihydrolipoyllysine + Tetrahydrofolate <=> Dihydrolipoylprotein + 5,10-Methylenetetrahydrofolate + Ammonia (R04125, EC 2.1.2.10). Catalysed by glycine cleavage system T protein (aminomethyltransferase): gcvT (RPE78_08810).
Step 3: Dihydrolipoylprotein <=> Lipoylprotein. Dihydrolipoylprotein + NAD+ <=> Lipoylprotein + NADH + H+ (R03815, EC 1.8.1.4). Catalysed by dihydrolipoyl dehydrogenase: lpdA (RPE78_00605), lpdA (RPE78_08195).
Step 4: From the substrate of step 2: Glycine + Tetrahydrofolate => Ammonia + 5,10-Methylenetetrahydrofolate. Glycine + Tetrahydrofolate + NAD+ <=> 5,10-Methylenetetrahydrofolate + Ammonia + CO2 + NADH + H+ (R01221, EC 1.4.1.27). Catalysed by glycine cleavage system P protein (glycine dehydrogenase): gcvP; dihydrolipoyl dehydrogenase: lpdA; glycine cleavage system T protein (aminomethyltransferase): gcvT; glycine cleavage system H protein: gcvH (RPE78_08815).

## Further reactions
- Pyruvate + Thiamin diphosphate => 2-(alpha-Hydroxyethyl)thiamine diphosphate. Pyruvate + Thiamin diphosphate <=> 2-(alpha-Hydroxyethyl)thiamine diphosphate + CO2 (R00014, EC 1.2.4.1). Catalysed by pyruvate dehydrogenase E1 component subunit alpha: pdhA (RPE78_13515).
- 2-(alpha-Hydroxyethyl)thiamine diphosphate + Enzyme N6-(lipoyl)lysine <=> [Dihydrolipoyllysine-residue acetyltransferase] S-acetyldihydrolipoyllysine + Thiamin diphosphate (R03270, EC 1.2.4.1). Catalysed by pyruvate dehydrogenase E1 component subunit alpha: pdhA.
- Enzyme N6-(dihydrolipoyl)lysine <=> Enzyme N6-(lipoyl)lysine. Enzyme N6-(dihydrolipoyl)lysine + NAD+ <=> Enzyme N6-(lipoyl)lysine + NADH + H+ (R07618, EC 1.8.1.4). Catalysed by dihydrolipoyl dehydrogenase: lpdA.
- [Dihydrolipoyllysine-residue succinyltransferase] S-glutaryldihydrolipoyllysine => Enzyme N6-(dihydrolipoyl)lysine + Glutaryl-CoA. Glutaryl-CoA + Enzyme N6-(dihydrolipoyl)lysine <=> CoA + [Dihydrolipoyllysine-residue succinyltransferase] S-glutaryldihydrolipoyllysine (R02571, EC 2.3.1.61). Catalysed by 2-oxoglutarate dehydrogenase E2 component (dihydrolipoamide succinyltransferase): odhB (RPE78_08215).
- [Dihydrolipoyllysine-residue succinyltransferase] S-succinyldihydrolipoyllysine => Succinyl-CoA + Enzyme N6-(dihydrolipoyl)lysine. Succinyl-CoA + Enzyme N6-(dihydrolipoyl)lysine <=> CoA + [Dihydrolipoyllysine-residue succinyltransferase] S-succinyldihydrolipoyllysine (R02570, EC 2.3.1.61). Catalysed by 2-oxoglutarate dehydrogenase E2 component (dihydrolipoamide succinyltransferase): odhB.

Name of this pathway: Lipoic acid metabolism - Thioclava litoralis
KEGG pathway tlb00785
Class: Metabolism > Metabolism of cofactors and vitamins

## Modules complete in this genome
- Glycine cleavage system (M00621)
- Lipoic acid biosynthesis, plants and bacteria, octanoyl-ACP => dihydrolipoyl-E2/H (M00881)
